Glycolysis in Ascoidea rubescens DSM 1968

Class: Carbohydrate degradation. Proteins placed by automatic annotation (unreviewed entries).

Sub-pathway: D-glyceraldehyde 3-phosphate and glycerone phosphate from D-glucose
Step 1 of 4: hexokinase (EC 2.7.1.1). Genes: ASCRUDRAFT_75550 (A0A1D2VIV8)
  a D-hexose + ATP = a D-hexose 6-phosphate + ADP + H(+) [RHEA:22740]
  D-fructose + ATP = D-fructose 6-phosphate + ADP + H(+) [RHEA:16125]
Step 2 of 4: glucose-6-phosphate isomerase (EC 5.3.1.9). Genes: pgi (ASCRUDRAFT_45703, A0A1D2VIK5)
  alpha-D-glucose 6-phosphate = beta-D-fructose 6-phosphate [RHEA:11816]
Step 3 of 4: 6-phosphofructokinase (EC 2.7.1.11). Genes: ASCRUDRAFT_10764 (A0A1D2V839), ASCRUDRAFT_81959 (A0A1D2VDM0), ASCRUDRAFT_80151 (A0A1D2VJQ0), ASCRUDRAFT_73414 (A0A1D2VPR3)
  beta-D-fructose 6-phosphate + ATP = beta-D-fructose 1,6-bisphosphate + ADP + H(+) [RHEA:16109]
Step 4 of 4: fructose-bisphosphate aldolase (EC 4.1.2.13). Genes: ASCRUDRAFT_70829 (A0A1D2VF43), ASCRUDRAFT_40942 (A0A1D2VPN6)
  beta-D-fructose 1,6-bisphosphate = D-glyceraldehyde 3-phosphate + dihydroxyacetone phosphate [RHEA:14729]

Sub-pathway: D-glyceraldehyde 3-phosphate from glycerone phosphate
Step 1 of 1: triose-phosphate isomerase (EC 5.3.1.1). Genes: ASCRUDRAFT_73679 (A0A1D2VQV5)
  D-glyceraldehyde 3-phosphate = dihydroxyacetone phosphate [RHEA:18585]

Sub-pathway: pyruvate from D-glyceraldehyde 3-phosphate
Step 1 of 5: glyceraldehyde-3-phosphate dehydrogenase (phosphorylating) (EC 1.2.1.12); glyceraldehyde-3-phosphate dehydrogenase (NAD(P)(+)) (phosphorylating) (EC 1.2.1.59). Genes: ASCRUDRAFT_50963 (A0A1D2V9U9), ASCRUDRAFT_29345 (A0A1D2VPI3)
  D-glyceraldehyde 3-phosphate + phosphate + NAD(+) = (2R)-3-phospho-glyceroyl phosphate + NADH + H(+) [RHEA:10300]
Step 3 of 5: phosphoglycerate mutase (2,3-diphosphoglycerate-dependent) (EC 5.4.2.11); phosphoglycerate mutase (2,3-diphosphoglycerate-independent) (EC 5.4.2.12). Genes: ASCRUDRAFT_76753 (A0A1D2VDK7), ASCRUDRAFT_75370 (A0A1D2VI71), ASCRUDRAFT_69324 (A0A1D2VLP9)
  (2R)-2-phosphoglycerate = (2R)-3-phosphoglycerate [RHEA:15901]
Step 4 of 5: phosphopyruvate hydratase (EC 4.2.1.11). Genes: ASCRUDRAFT_68671 (A0A1D2VMQ3), ASCRUDRAFT_67414 (A0A1D2VNX0)
  (2R)-2-phosphoglycerate = phosphoenolpyruvate + H2O [RHEA:10164]
Step 5 of 5: pyruvate kinase (EC 2.7.1.40). Genes: ASCRUDRAFT_81894 (A0A1D2VD79), ASCRUDRAFT_31668 (A0A1D2VNI7)
  pyruvate + ATP = phosphoenolpyruvate + ADP + H(+) [RHEA:18157]

Not placed at a step:
Other members. Genes: ASCRUDRAFT_145563 (A0A1D2VHF2), ASCRUDRAFT_32042 (A0A1D2VL11)
